# Carbohydrate metabolism > nucleotide sugar biosynthesis > nucleotide rhamnose biosynthesis > dTDP-rhamnose synthase (NRS-ER)

Organism: Tripterygium wilfordii
Source: MapMan bin assignment (PLAZA 5.0)

Genes assigned to this bin (2):
- TWI15G1118
- TWI81G0066

Identifier: 3.13.6.2
Parent bin: Carbohydrate metabolism > nucleotide sugar biosynthesis > nucleotide rhamnose biosynthesis
